Organism: Homo sapiens
Evidence: text mining, prediction, high-throughput screens or automatic expansion of pathway diagrams; not curated as such by hand

Text-mined or predicted regulation:
1. Transcription factors without a cited paper, each regulates transcription of [this gene product]: EGR1, STAT1, TFAP2C [PAZAR, DoRothEA confidence D]; REST [ENCODE-proximal]; SNAPC4, ZNF197, ZNF766 [ReMap, DoRothEA confidence D]

Intercellular roles and location: ecm, secreted, transmembrane, transmembrane predicted

Target: FAM24A
Identifier: A6NFZ4
Protein name: Protein FAM24A